Pathway: RNA degradation - Salipiger sp. CCB-MM3
KEGG pathway yan03018
Organism: Salipiger sp. CCB-MM3 (Prokaryotes > Bacteria > Alphaproteobacteria > Salipiger)
The steps and any description are KEGG's general ones. This genome's genes are matched to them by orthology.
Class: Genetic Information Processing > Folding, sorting and degradation

The correct processing, quality control and turnover of cellular RNA molecules are critical to many aspects in the expression of genetic information. In eukaryotes, two major pathways of mRNA decay exist and both pathways are initiated by poly(A) shortening of the mRNA. In the 5' to 3' pathway, this is followed by decapping which then permits the 5' to 3' exonucleolytic degradation of transcripts. In the 3' to 5' pathway, the exosome, a large multisubunit complex, plays a key role. The exosome exists in archaeal cells, too. In bacteria, endoribonuclease E, a key enzyme involved in RNA decay and processing, organizes a protein complex called degradosome. RNase E or R interacts with the phosphate-dependent exoribonuclease polynucleotide phosphorylase, DEAD-box helicases, and additional factors in the RNA-degrading complex.

## Genes
* AYJ57_06745: RNA pyrophosphohydrolase [K08311; EC 3.6.1.-]
* AYJ57_01795: ribonuclease [K08300; EC 3.1.26.12]
* eno (AYJ57_00640): phosphopyruvate hydratase [K01689; EC 4.2.1.11]
* AYJ57_04805: polyribonucleotide nucleotidyltransferase [K00962; EC 2.7.7.8]
* AYJ57_05825: DEAD/DEAH box helicase [K11927; EC 5.6.2.7]
* AYJ57_06730: ribonuclease R [K12573; EC 3.1.13.1]
* AYJ57_16335: hypothetical protein [K05592; EC 5.6.2.7]
* AYJ57_08015: ATP-dependent DNA helicase RecQ [K03654; EC 5.6.2.4]
* AYJ57_15195: hypothetical protein [K03654; EC 5.6.2.4]
* AYJ57_21585: hypothetical protein [K03654; EC 5.6.2.4]
* AYJ57_07710: transcription termination factor Rho [K03628]
* AYJ57_02615: MBL fold hydrolase [K12574; EC 3.1.-.-]
* dnaK (AYJ57_09605): molecular chaperone DnaK [K04043]
* groEL (AYJ57_05720): molecular chaperone GroEL [K04077; EC 5.6.1.7]
* AYJ57_01825: RNA-binding protein Hfq [K03666]
* AYJ57_14590: RNA degradosome polyphosphate kinase [K00937; EC 2.7.4.1]
* AYJ57_02070: polyphosphate kinase 2 [K22468; EC 2.7.4.34]
* AYJ57_10755: polyphosphate kinase 2 [K22468; EC 2.7.4.34]
* AYJ57_07580: poly(A) polymerase [K00970; EC 2.7.7.19]
